A KEGG organism pathway
Organism: Microbacterium esteraromaticum (Prokaryotes > Bacteria > Actinomycetota > Microbacterium)
Derived from the reference map by orthology, which does not show that the pathway is active here.

[Reaction sequence 1]
(1) D-Galactose <=> alpha-D-Galactose (R10619, EC 5.1.3.3). Catalysed by aldose 1-epimerase: PTQ19_01705.
(2) alpha-D-Galactose => alpha-D-Galactose 1-phosphate. ATP + alpha-D-Galactose <=> ADP + alpha-D-Galactose 1-phosphate (R01092, EC 2.7.1.6). Catalysed by galactokinase: galK (PTQ19_13480).
(3) alpha-D-Galactose 1-phosphate + UDP-glucose <=> UDP-alpha-D-galactose + D-Glucose 1-phosphate. UDP-glucose + alpha-D-Galactose 1-phosphate <=> D-Glucose 1-phosphate + UDP-alpha-D-galactose (R00955, EC 2.7.7.12). Catalysed by UDPglucose--hexose-1-phosphate uridylyltransferase: galT (PTQ19_13475).
(4) UDP-alpha-D-galactose <=> UDP-glucose. UDP-glucose <=> UDP-alpha-D-galactose (R00291, EC 5.1.3.2). Catalysed by UDP-glucose 4-epimerase: galE (PTQ19_03350), PTQ19_10660, galE (PTQ19_13485).

[Further reactions]
- UDP-alpha-D-galactose <=> UDP-alpha-D-galactofuranose (R00505, EC 5.4.99.9). Catalysed by UDP-galactopyranose mutase: glf (PTQ19_05125).
- D-Tagatose 6-phosphate <=> D-Tagatose 1,6-bisphosphate. D-Tagatose 6-phosphate + ATP <=> D-Tagatose 1,6-bisphosphate + ADP (R03236, EC 2.7.1.11). Catalysed by ATP-dependent phosphofructokinase / diphosphate-dependent phosphofructokinase: PTQ19_05850.
- alpha-D-Glucose <=> alpha-D-Glucose 6-phosphate. ATP + alpha-D-Glucose <=> ADP + alpha-D-Glucose 6-phosphate (R01786, EC 2.7.1.2). Catalysed by glucokinase: PTQ19_00450, PTQ19_03895, PTQ19_06310, PTQ19_11890.
- Galactan => D-Galactose. Galactan + H2O <=> D-Galactose + Galactan (R01105, EC 3.2.1.23). Catalysed by beta-galactosidase: PTQ19_01310, PTQ19_02165.
- Sucrose => D-Glucose + D-Fructose. Sucrose + H2O <=> D-Fructose + D-Glucose (R00801, EC 3.2.1.20). Catalysed by alpha-glucosidase: PTQ19_01405, PTQ19_12680.
- D-Glucose 1-phosphate <=> alpha-D-Glucose 6-phosphate (R00959, EC 5.4.2.2). Catalysed by phosphoglucomutase: pgm (PTQ19_13420).

This pathway is Galactose metabolism - Microbacterium esteraromaticum.
KEGG pathway mest00052
Class: Metabolism > Carbohydrate metabolism

[Modules complete in this genome]
- Galactose degradation, Leloir pathway, galactose => alpha-D-glucose-1P (M00632)
- UDP-Gal biosynthesis, Gal => UDP-Gal (M00554)
- UDP-Galf biosynthesis, UDP-Glc => UDP-Galf (M01004)
